Arginine biosynthesis

Organism: Theobroma cacao
Source: Plant Reactome R-TCA-1119263; GO: obsolete L-arginine biosynthetic process via ornithine (GO:0042450)

Inferred computationally, by protein orthology, from the curated rice pathway; names of forms and residue numbers follow that pathway's proteins.

Parent pathway: Amino acid biosynthesis

Steps in order:

Step 1: L-Glu converts to NAcGlu
Equation: L-Glu + Ac-CoA => NAcGlu + CoA-SH
Location: plastid stroma
Catalyst: TCM_000809, L-glutamate N-acetyltransferase activity, acting on acetyl-CoA as donor (EC 2.3.1.1)
Where:
  L-Glu = L-glutamate(1-)
  Ac-CoA = acetyl-CoA(4-)
  NAcGlu = N-acetyl-L-glutamic acid
  CoA-SH = coenzyme A(4-)
Next: step 2

Step 2: Conversion of NAcGlu to N-acetylglutamyl phosphate
Equation: NAcGlu + ATP => N-acetylglutamyl-phosphate + ADP
Location: plastid stroma
Catalyst: Homologues of acetylglutamate kinase, acetylglutamate kinase activity (EC 2.7.2.8)
Where:
  N-acetylglutamyl-phosphate = N-acetyl-L-gamma-glutamyl phosphate
  Homologues of acetylglutamate kinase = any of TCM_014819, TCM_036203
Next: step 3

Step 3: Conversion of N-acetylglutamyl phosphate to N-acetyl-L-glutamate-5-semialdehyde
Equation: N-acetylglutamyl-phosphate + NADPH => N-acetyl-L-glutamate 5-semialdehyde + NADP+ + Pi
Location: plastid stroma
Catalyst: TCM_006992, N-acetyl-gamma-glutamyl-phosphate reductase (NADP+) activity (EC 1.2.1.38)
Where:
  N-acetyl-L-glutamate 5-semialdehyde = 2-acetamido-5-oxopentanoic acid
Next: step 4

Step 4: Conversion of L-Glu to N-acetyl-L-ornithine
Equation: L-Glu + N-acetyl-L-glutamate 5-semialdehyde => N-acetyl-L-ornithine + 2OG
Location: plastid stroma
Catalyst: TCM_027346, aspartate-semialdehyde dehydrogenase (NADP+) activity (EC 1.2.1.11)
Where:
  N-acetyl-L-ornithine = N(2)-acetyl-L-ornithine
  2OG = 2-oxoglutarate(2-)
Next: step 5, step 6

Step 5: Synthesis of L-Ornithine catalyzed by acetyltransferase
Equation: N-acetyl-L-ornithine + L-Glu => L-Orn + NAcGlu
Location: plastid stroma
Catalyst: TCM_021988, L-glutamate N-acetyltransferase activity, acting on acetyl-L-ornithine as donor (EC 2.3.1.35)
Where:
  L-Orn = L-ornithinium(1+)
Next: step 7
Leads on, in another pathway, to: ornithine carbamoyltransferase (in Proline biosynthesis V (from arginine)); Ornithine carbamoyltransferase (in Arginine biosynthesis II (acetyl cycle)); ornithine carbamoyltransferase (L-ornithine to L-citrulline) (in Citrulline biosynthesis)

Step 6: Synthesis of L-Ornithine catalyzed by deacetylase
Equation: N-acetyl-L-ornithine + H2O => L-Orn + CH3COO-
Location: plastid stroma
Catalyst: TCM_015726, acetylornithine deacetylase activity (EC 3.5.1.16)
Where:
  CH3COO- = acetic acid
Next: step 7
Leads on, in another pathway, to: ornithine carbamoyltransferase (in Proline biosynthesis V (from arginine)); ornithine carbamoyltransferase (L-ornithine to L-citrulline) (in Citrulline biosynthesis)

Step 7: Conversion of L-Ornithine to L-citrulline
Equation: L-Orn + CAP => L-Cit + Pi
Location: plastid stroma
Catalyst: TCM_034077, ornithine carbamoyltransferase activity (EC 2.1.3.3)
Where:
  CAP = carbamoyl phosphate
  L-Cit = L-citrulline zwitterion
Follows, from another pathway: arginase (in Citrulline biosynthesis)
Next: step 8

Step 8: Conversion of L-citrulline to L-argininosuccinate
Equation: L-Asp + L-Cit + ATP => N-(L-Arginino)succinate + PPi + adenosine 5'-monophosphate
Location: plastid stroma
Catalyst: TCM_014608, argininosuccinate synthase activity (EC 6.3.4.5)
Where:
  L-Asp = L-aspartate(1-)
  N-(L-Arginino)succinate = (N(omega)-L-arginino)succinate(1-)

Genes (9): TCM_000809, TCM_006992, TCM_014608, TCM_014819, TCM_015726, TCM_021988, TCM_027346, TCM_034077, TCM_036203